Lipoprotein biosynthesis (signal peptide cleavage) in Mesotoga infera

Class: Protein modification. Proteins placed by automatic annotation (unreviewed entries).

Other members. Genes: lspA (MESINF_0383, A0A7Z7PN53)
